Lipoprotein biosynthesis (diacylglyceryl transfer) in Algoriphagus boritolerans DSM 17298 = JCM 18970

Class: Protein modification. Proteins placed by automatic annotation (unreviewed entries).

Member: phosphatidylglycerol--prolipoprotein diacylglyceryl transferase (EC 2.5.1.145). Genes: lgt (SAMN03080598_03985, A0A1H6A8C8)
  L-cysteinyl-[prolipoprotein] + a 1,2-diacyl-sn-glycero-3-phospho-(1'-sn-glycerol) = an S-1,2-diacyl-sn-glyceryl-L-cysteinyl-[prolipoprotein] + sn-glycerol 1-phosphate + H(+) [RHEA:56712]
